AGORA2 Bacteroides uniformis ERR2230139: Tryptophan metabolism
Organism: Bacteroides uniformis ERR2230139
9 reactions and 7 genes.

reaction | equation | compartment | EC | gene rule | PMID
anthranilate synthase | chorismate + L-glutamine => anthranilate + L-glutamate + H+ + Pyruvate | cytosol | 4.1.3.27 | ERR2230139.contigs.RAST.CDS.316 and ERR2230139.contigs.RAST.CDS.317 | -
anthranilate phosphoribosyltransferase | anthranilate + 5-Phospho-alpha-D-ribose 1-diphosphate => Diphosphate + N-(5-Phospho-D-ribosyl)anthranilate | cytosol | 2.4.2.18 | ERR2230139.contigs.RAST.CDS.315 | -
phosphoribosylanthranilate isomerase | N-(5-Phospho-D-ribosyl)anthranilate <=> 1-(2-Carboxyphenylamino)-1-deoxy-D-ribulose 5-phosphate | cytosol | 5.3.1.24 | ERR2230139.contigs.RAST.CDS.313 | -
indole-3-glycerol-phosphate synthase | 1-(2-Carboxyphenylamino)-1-deoxy-D-ribulose 5-phosphate + H+ => C-(3-Indolyl)-glycerol 3-phosphate + CO2 + H2O | cytosol | 4.1.1.48 | ERR2230139.contigs.RAST.CDS.314 | -
tryptophan synthase (indoleglycerol phosphate) | C-(3-Indolyl)-glycerol 3-phosphate + L-serine => Glyceraldehyde 3-phosphate + H2O + L-tryptophan | cytosol | 4.2.1.20 | ERR2230139.contigs.RAST.CDS.318 and ERR2230139.contigs.RAST.CDS.312 | -
(1S,2R)-1-C-(indol-3-yl)glycerol 3-phosphate | C-(3-Indolyl)-glycerol 3-phosphate <=> Glyceraldehyde 3-phosphate + Indole | cytosol | 4.2.1.20 | ERR2230139.contigs.RAST.CDS.318 and ERR2230139.contigs.RAST.CDS.312 | -
Tryptophanase (L-tryptophan) | H2O + L-tryptophan <=> Indole + Ammonium + Pyruvate | cytosol | 4.1.99.1 | - | -
tryptophan synthase (indole) | Indole + L-serine => H2O + L-tryptophan | cytosol | 4.2.1.122, 4.2.1.20 | ERR2230139.contigs.RAST.CDS.312 and ERR2230139.contigs.RAST.CDS.318 | -
anthranilate synthase 2 | chorismate + Ammonium => anthranilate + H2O + H+ + Pyruvate | cytosol | 4.1.3.27 | ERR2230139.contigs.RAST.CDS.317 and ERR2230139.contigs.RAST.CDS.316 | -

Genes: ERR2230139.contigs.RAST.CDS.315, ERR2230139.contigs.RAST.CDS.316, ERR2230139.contigs.RAST.CDS.317, ERR2230139.contigs.RAST.CDS.314, ERR2230139.contigs.RAST.CDS.313, ERR2230139.contigs.RAST.CDS.318, ERR2230139.contigs.RAST.CDS.312